S-adenosyl-L-methionine biosynthesis in Micromonospora rhizosphaerae

Class: Amino-acid biosynthesis. Proteins placed by automatic annotation (unreviewed entries).

Sub-pathway: S-adenosyl-L-methionine from L-methionine
Step 1 of 1: methionine adenosyltransferase (EC 2.5.1.6). Genes: metK (GA0070624_3062, A0A1C6S7D1)
  L-methionine + ATP + H2O = S-adenosyl-L-methionine + phosphate + diphosphate [RHEA:21080]
